MapMan bin: Nucleotide metabolism > purines > GMP biosynthesis > IMP dehydrogenase (IMPDH)
Species: Zostera marina
Database: MapMan bin assignment (PLAZA 5.0)
Identifier: 6.1.2.2
Parent bin: Nucleotide metabolism > purines > GMP biosynthesis

Genes assigned to this bin (1):
- Zosma01g09620
